A KEGG organism pathway
Organism: Sphingomonas abietis (Prokaryotes > Bacteria > Alphaproteobacteria > Sphingomonas)
Projected from a reference pathway through KEGG orthologs, so not all of it need apply to this organism.

[Genes]
- PBT88_07185: TolC family protein [K12340]
- PBT88_08925: TolC family outer membrane protein [K12340]
- PBT88_09275: TolC family protein [K12340]
- PBT88_10310: TolC family outer membrane protein [K12340]
- PBT88_19040: TolC family protein [K12340]
- PBT88_19635: TolC family protein [K12340]
- PBT88_10320: HlyD family type I secretion periplasmic adaptor subunit [K11003]
- PBT88_10315: type I secretion system permease/ATPase [K11004]
- secD (PBT88_19170): protein translocase subunit SecD [K03072]
- secF (PBT88_19175): protein translocase subunit SecF [K03074]
- secE (PBT88_15980): preprotein translocase subunit SecE [K03073]
- secY (PBT88_04240): preprotein translocase subunit SecY [K03076]
- yajC (PBT88_19165): preprotein translocase subunit YajC [K03210]
- yidC (PBT88_05575): membrane protein insertase YidC [K03217]
- secA (PBT88_14565): preprotein translocase subunit SecA [K03070; EC 7.4.2.8]
- ftsY (PBT88_14735): signal recognition particle-docking protein FtsY [K03110]
- secB (PBT88_05535): protein-export chaperone SecB [K03071]
- ffh (PBT88_14715): signal recognition particle protein [K03106; EC 3.6.5.4]
- PBT88_18010: twin-arginine translocase TatA/TatE family subunit [K03116]
- tatB (PBT88_18005): Sec-independent protein translocase protein TatB [K03117]
- tatC (PBT88_18000): twin-arginine translocase subunit TatC [K03118]
- PBT88_06570: TrbC/VirB2 family protein [K03197]
- PBT88_06575: type IV secretion system protein VirB3 [K03198]
- PBT88_06590: TrbG/VirB9 family P-type conjugative transfer protein [K03204]
- PBT88_06585: type IV secretion system protein [K03201]
- PBT88_06595: type VI secretion protein [K03195]
- PBT88_06580: VirB4 family type IV secretion/conjugal transfer ATPase [K03199; EC 7.4.2.8]
- virB11 (PBT88_06600): P-type DNA transfer ATPase VirB11 [K03196; EC 7.4.2.8]

This pathway is Bacterial secretion system - Sphingomonas abietis.
KEGG pathway sabi03070
Class: Environmental Information Processing > Membrane transport
